cis-dodecenoyl biosynthesis

Organism: Streptococcus pneumoniae TIGR4
Source: SPNE170187Cyc 17.0 (computationally predicted pathway/genome database)

Identifier: PWY0-862
Synonyms: fatty acid elongation -- unsaturated
Pathway class: Fatty Acid Biosynthesis
Part of: superpathway of unsaturated fatty acids biosynthesis (E. coli)
Linked pathways: a cis-Δ5-dodecenoyl-[acp] -> palmitoleate biosynthesis I; an (R)-3-hydroxydecanoyl-[acp] -> palmitate biosynthesis II (bacteria and plants)
Evidence: computational

Reactions in order:
1. an (R)-3-hydroxydecanoyl-[acp] => a trans-Δ2-decenoyl-[acp] + H2O (EC 2.3.1.86, 2.3.1.85, 4.2.1.59; RXN-9655)
   no enzyme is linked to this step in the database
2. a trans-Δ2-decenoyl-[acp] => a cis-Δ3-decenoyl-[acp] (EC 5.3.3.14; 5.3.3.14-RXN)
   no enzyme is linked to this step in the database
3. a cis-Δ3-decenoyl-[acp] + a malonyl-[acp] => a 3-oxo-cis-Δ5-dodecenoyl-[acp] + a holo-[acyl-carrier protein] + CO2 (EC 2.3.1.179, 2.3.1.41; RXN0-2141)
   no enzyme is linked to this step in the database
4. a 3-oxo-cis-Δ5-dodecenoyl-[acp] + NADPH + H+ => a 3R-hydroxy cis Δ5-dodecenoyl-[acp] + NADP+ (EC 1.1.1.100; RXN0-2142)
   enzyme: 3-ketoacyl-ACP reductase, encoded by fabG (SP_0421), fabG (SP_0793); located in cytoplasm
5. a 3R-hydroxy cis Δ5-dodecenoyl-[acp] => H2O + a trans-Δ3-cis-Δ5-dodecenoyl-[acp] (EC 4.2.1.59; RXN0-2144)
   no enzyme is linked to this step in the database
6. a trans-Δ3-cis-Δ5-dodecenoyl-[acp] + NADPH + H+ => NADP+ + a cis-Δ5-dodecenoyl-[acp] (EC 1.3.1.10; RXN0-2145)
   enzyme: enoyl-ACP reductase, encoded by SP_0419; located in cytoplasm

Genes (2): fabG, SP_0419
